Organism: Amaranthus hypochondriacus
Source: AhypochondriacusCyc enzyme list, placed on PMN pathways by enzyme name (computationally predicted pathway/genome database)

Reactions in order:
1. coenzyme A + propanoate + ATP => propanoyl-CoA + diphosphate + AMP (EC 6.2.1.17)
   enzyme: propanoate:CoA ligase (AMP-forming), encoded by AH017448
2. propanoyl-CoA + an oxidized electron-transfer flavoprotein + H+ => acryloyl-CoA + a reduced electron-transfer flavoprotein (EC 1.3.8.1)
   no enzyme is linked to this step in the database
3. acryloyl-CoA + H2O <=> 3-hydroxypropanoyl-CoA (EC 4.2.1.116)
   no enzyme is linked to this step in the database
4. 3-hydroxypropanoyl-CoA + H2O => H+ + 3-hydroxypropanoate + coenzyme A (EC 3.1.2.4)
   no enzyme is linked to this step in the database
5. 3-hydroxypropanoate + NAD+ => 3-oxopropanoate + NADH + H+ (EC 1.1.1.59)
   no enzyme is linked to this step in the database
6. 3-oxopropanoate + L-alanine => β-alanine + pyruvate (EC 2.6.1.18)
   no enzyme is linked to this step in the database

Genes (1): AH017448

Pathway name: β-alanine biosynthesis II

Identifier: PWY-3941
Synonyms: β-alanine biosynthesis from proprionate
Pathway class: β Alanine Biosynthesis
Evidence in the reference record: curator inference

Summary (from the reference record of this pathway):
General information: The existence of a biosynthetic pathway from propionate leading to the formation of β-alanine has been shown to exist in bacteria and plants [PMID 13905315]. In several plants, the synthesis of β-alanine from propionate has been shown by radiotracer ([14C]-propionate) experiments [PMID 13905315]. The exact intermediate steps of the biosynthesis are uncertain and almost no enzyme information is available for this pathway at the time of this review.
